Monobactam biosynthesis - Microbacterium triticisoli
KEGG pathway mimz00261
Organism: Microbacterium triticisoli (Prokaryotes > Bacteria > Actinomycetota > Microbacterium)
Genes are placed on KEGG's reference pathway by orthology. The organism may not use every step.
Only part of this genome's gene assignments is listed here.
Class: Metabolism > Biosynthesis of other secondary metabolites

Monobactams are beta-lactam antibiotics containing a monocyclic beta-lactam nucleus, which is structurally different from penicillin and cephalosporin core structures with another fused ring. This diagram shows biosynthesis of nocardicin A, a naturally occurring monobactam, via the pentapeptide formed by condensation of L-4-hydroxyphenylglycine (L-pHPG), L-arginine and L-serine. Other naturally occurring monobactams are also shown but the biosynthetic pathway is not yet fully characterized. Sulfazecin and other 3-aminomonobactamic acid derivatives are derived from serine or threonine, and tabtoxinine-beta-lactam is a phytotoxin. Aztreonam, a synthetic monobactam originally isolated as SQ 26,180 from Chromobacterium violaceum, is the first clinically used monobactam.

Reactions:
* Sulfate => Adenylyl sulfate. ATP + Sulfate <=> Diphosphate + Adenylyl sulfate (R00529, EC 2.7.7.4). Catalysed by sulfate adenylyltransferase subunit 2: cysD (OED01_00695).
* (2S,4S)-4-Hydroxy-2,3,4,5-tetrahydrodipicolinate => 2,3,4,5-Tetrahydrodipicolinate. 2,3,4,5-Tetrahydrodipicolinate + NAD+ + H2O <=> (2S,4S)-4-Hydroxy-2,3,4,5-tetrahydrodipicolinate + NADH + H+ (R04198, EC 1.17.1.8). Catalysed by 4-hydroxy-tetrahydrodipicolinate reductase: dapB (OED01_06480).
* (2S,4S)-4-Hydroxy-2,3,4,5-tetrahydrodipicolinate => 2,3,4,5-Tetrahydrodipicolinate. 2,3,4,5-Tetrahydrodipicolinate + NADP+ + H2O <=> (2S,4S)-4-Hydroxy-2,3,4,5-tetrahydrodipicolinate + NADPH + H+ (R04199, EC 1.17.1.8). Catalysed by 4-hydroxy-tetrahydrodipicolinate reductase: dapB.
